Organism: Arachis hypogaea

Inferred computationally, by protein orthology, from the curated rice pathway; names of forms and residue numbers follow that pathway's proteins.

Steps:

1. Transcription of OsETR2
Outputs: Homologues of OsETR2
Takes place in: nucleoplasm
Activated by: Homologues of OsERF1
Where:
  Homologues of OsETR2 = any of LOC112758354, LOC112776018, LOC112695376, LOC112776836, LOC112711025, LOC112711308
  Homologues of OsERF1 = any of arahy.Tifrunner.gnm2.ann2.Ah05g048400, LOC112710513, LOC112779768, arahy.Tifrunner.gnm2.ann2.Ah15g048400

Members (10): LOC112695376, LOC112710513, LOC112711025, LOC112711308, LOC112758354, LOC112776018, LOC112776836, LOC112779768, arahy.Tifrunner.gnm2.ann2.Ah05g048400, arahy.Tifrunner.gnm2.ann2.Ah15g048400

Pathway: Ethylene mediated signaling
Plant Reactome R-AHY-5225756; GO: ethylene-activated signaling pathway (GO:0009873)

Parent pathway: Ethylene biosynthesis and signaling